One subsystem of EMBL GEMs Lacinutrix jangbogonensis PAMC 27137, a genome-scale metabolic model of Lacinutrix jangbogonensis PAMC 27137: 4 reactions and 4 genes.
The model file names no subsystems; reactions are grouped by the subsystem or pathway that their identifiers have in BiGG, VMH, KEGG or MetaCyc, so a group may be only a fragment of its pathway.

1. Adenylate kinase (Inorganic triphosphate), EC 2.7.4.3
   AMP + Inorganic triphosphate <-> ADP + Diphosphate  (cytosol)
   Genes: WP_081979277.1

2. CMP deaminase, EC 3.5.4.12
   CMP + H+ + H2O -> Ammonium + UMP  (cytosol)
   Genes: WP_034060901.1

3. CTP synthase  NH3, EC 6.3.4.2
   ATP + Ammonium + UTP -> ADP + CTP + 2 H+ + Phosphate  (cytosol)
   Genes: WP_034057468.1

4. 5-Methylcytosine aminohydrolase, EC 3.5.4.1
   H+ + H2O + 5-Methylcytosine <-> Ammonium + Thymine  (cytosol)
   Genes: WP_034060935.1

Genes: WP_081979277.1, WP_034060901.1, WP_034057468.1, WP_034060935.1

Subsystem: Nucleotide Metabolism